One subsystem of 1217713.3 (emmamglass/ProbioticsAndWomensHealth), a genome-scale metabolic model of Acinetobacter proteolyticus: 10 reactions and 2 genes.
The model file names no subsystems; reactions are grouped by the subsystem or pathway that their identifiers have in BiGG, VMH, KEGG or MetaCyc, so a group may be only a fragment of its pathway.
The model names genes by KEGG entries, such as asz:ASN_2329. These are probably homologs, not this organism's own genes.

1. rxn07760, EC 1.13.12.-
   1-Methylxanthine + NADPH + O2 + H+ => XAN + H2O + NADP + Formaldehyde  (cytosol)
   Genes: asz:ASN_2329

2. rxn07746, EC 1.13.12.-
   Caffeine + NADPH + O2 + H+ => Theobromine + H2O + NADP + Formaldehyde  (cytosol)
   Genes: asz:ASN_2329

3. rxn07763, EC 1.13.12.-
   Theophylline + NADH + O2 + H+ => 3-Methylxanthine + H2O + NAD + Formaldehyde  (cytosol)
   Genes: asz:ASN_2329

4. rxn07745, EC 1.13.12.-, 1.14.13.178
   NADH + O2 + H+ + Caffeine => H2O + NAD + Formaldehyde + Theobromine  (cytosol)
   Genes: asz:ASN_2329

5. rxn07764, EC 1.13.12.-
   NADPH + O2 + H+ + Theophylline => H2O + NADP + Formaldehyde + 3-Methylxanthine  (cytosol)
   Genes: asz:ASN_2329

6. rxn07747, EC 1.13.12.-
   Paraxanthine + NADH + O2 + H+ => 7-Methylxanthine + H2O + NAD + Formaldehyde  (cytosol)
   Genes: asz:ASN_2329

7. 7-Methylxanthine:Oxygen Oxidoreductase (Demethylating), EC 1.14.13.128
   NADH + O2 + H+ + 7-Methylxanthine => H2O + NAD + Formaldehyde + XAN  (cytosol)
   Genes: pcaf:DSC91_007652

8. 7-Methylxanthine:Oxygen Oxidoreductase (Demethylating), EC 1.14.13.128
   NADPH + O2 + H+ + 7-Methylxanthine => H2O + NADP + Formaldehyde + XAN  (cytosol)
   Genes: pcaf:DSC91_007652

9. rxn07759, EC 1.13.12.-
   NADH + O2 + H+ + 1-Methylxanthine => H2O + NAD + Formaldehyde + XAN  (cytosol)
   Genes: asz:ASN_2329

10. rxn07748, EC 1.13.12.-
   NADPH + O2 + H+ + Paraxanthine => H2O + NADP + Formaldehyde + 7-Methylxanthine  (cytosol)
   Genes: asz:ASN_2329

Genes: asz:ASN_2329, pcaf:DSC91_007652

Subsystem: Caffeine metabolism